# Homologous recombination - Mycoplasma seminis
KEGG pathway mses03440
Organism: Mycoplasma seminis (Prokaryotes > Bacteria > Mycoplasmatota > Mycoplasma)
Genes are placed on KEGG's reference pathway by orthology. The organism may not use every step.
Class: Genetic Information Processing > Replication and repair

Homologous recombination (HR) is essential for the accurate repair of DNA double-strand breaks (DSBs), potentially lethal lesions. HR takes place in the late S-G2 phase of the cell cycle and involves the generation of a single-stranded region of DNA, followed by strand invasion, formation of a Holliday junction, DNA synthesis using the intact strand as a template, branch migration and resolution. It is investigated that RecA/Rad51 family proteins play a central role. The breast cancer susceptibility protein Brca2 and the RecQ helicase BLM (Bloom syndrome mutated) are tumor suppressors that maintain genome integrity, at least in part, through HR.

## Genes
Q8852_02110: single-stranded DNA-binding protein [K03111]
Q8852_02735: single-stranded DNA-binding protein [K03111]
Q8852_00990: toprim domain-containing protein [K06187]
recA (Q8852_04115): recombinase RecA [K03553]
ruvA (Q8852_01240): Holliday junction branch migration protein RuvA [K03550]
ruvB (Q8852_01245): Holliday junction branch migration DNA helicase RuvB [K03551; EC 5.6.2.4]
Q8852_04510: AAA family ATPase [K03581; EC 3.1.11.5]
dnaE (Q8852_02300): DNA polymerase III subunit alpha [K02337; EC 2.7.7.7]
Q8852_04140: PolC-type DNA polymerase III [K03763; EC 2.7.7.7]
dnaX (Q8852_00980): DNA polymerase III subunit gamma/tau [K02343; EC 2.7.7.7]
Q8852_04345: exonuclease domain-containing protein [K02342; EC 2.7.7.7]
